L-leucine biosynthesis in Erythrobacter aureus

Class: Amino-acid biosynthesis. Proteins placed by automatic annotation (unreviewed entries).

Sub-pathway: L-leucine from 3-methyl-2-oxobutanoate
Step 1 of 4: 2-isopropylmalate synthase (EC 2.3.3.13). Genes: leuA (DVR09_09180, A0A345YEX8)
  3-methyl-2-oxobutanoate + acetyl-CoA + H2O = (2S)-2-isopropylmalate + CoA + H(+) [RHEA:21524]
Step 2 of 4: 3-isopropylmalate dehydratase (EC 4.2.1.33). Genes: leuC (DVR09_13325, A0A345YGW7), leuD (DVR09_13340, A0A345YGX0)
  (2R,3S)-3-isopropylmalate = (2S)-2-isopropylmalate [RHEA:32287]
Step 3 of 4: 3-isopropylmalate dehydrogenase (EC 1.1.1.85). Genes: leuB (DVR09_12025, A0A345YGA2)
  (2R,3S)-3-isopropylmalate + NAD(+) = 4-methyl-2-oxopentanoate + CO2 + NADH [RHEA:32271]
Step 4 of 4: branched-chain-amino-acid transaminase (EC 2.6.1.42). Genes: DVR09_08210 (A0A345YEH0)
  L-leucine + 2-oxoglutarate = 4-methyl-2-oxopentanoate + L-glutamate [RHEA:18321]
  L-isoleucine + 2-oxoglutarate = (S)-3-methyl-2-oxopentanoate + L-glutamate [RHEA:24801]
  L-valine + 2-oxoglutarate = 3-methyl-2-oxobutanoate + L-glutamate [RHEA:24813]
